Transport, Inner Membrane in Nocardiopsis potens DSM 45234
Subsystem of EMBL GEMs Nocardiopsis potens DSM 45234, a genome-scale metabolic model of Nocardiopsis potens DSM 45234. It holds 140 reactions and 92 genes.
The model file names no subsystems; reactions are grouped by the subsystem or pathway that their identifiers have in BiGG, VMH, KEGG or MetaCyc, so a group may be only a fragment of its pathway.

reaction | equation | compartment | EC | gene rule | PMID
1,2 diacylglycerol transport via flipping (periplasm to cytoplasm, n-C12:0) | 1,2-Diacyl-sn-glycerol (didodecanoyl, n-C12:0) [periplasm] -> 1,2-Diacyl-sn-glycerol (didodecanoyl, n-C12:0) [cytosol] | several | - | - | -
1,2 diacylglycerol transport via flipping (periplasm to cytoplasm, n-C14:0) | 1,2-Diacyl-sn-glycerol (ditetradecanoyl, n-C14:0) [periplasm] -> 1,2-Diacyl-sn-glycerol (ditetradecanoyl, n-C14:0) [cytosol] | several | - | - | -
1,2 diacylglycerol transport via flipping (periplasm to cytoplasm, n-C14:1) | 1,2-Diacyl-sn-glycerol (ditetradec-7-enoyl, n-C14:1) [periplasm] -> 1,2-Diacyl-sn-glycerol (ditetradec-7-enoyl, n-C14:1) [cytosol] | several | - | - | -
1,2 diacylglycerol transport via flipping (periplasm to cytoplasm, n-C16:1) | 1,2-Diacyl-sn-glycerol (dihexadec-9-enoyl, n-C16:1) [periplasm] -> 1,2-Diacyl-sn-glycerol (dihexadec-9-enoyl, n-C16:1) [cytosol] | several | - | - | -
1,2 diacylglycerol transport via flipping (periplasm to cytoplasm, n-C18:0) | 1,2-Diacyl-sn-glycerol (dioctadecanoyl, n-C18:0) [periplasm] -> 1,2-Diacyl-sn-glycerol (dioctadecanoyl, n-C18:0) [cytosol] | several | - | - | -
1,2 diacylglycerol transport via flipping (periplasm to cytoplasm, n-C18:1) | 1,2-Diacyl-sn-glycerol (dioctadec-11-enoyl, n-C18:1) [periplasm] -> 1,2-Diacyl-sn-glycerol (dioctadec-11-enoyl, n-C18:1) [cytosol] | several | - | - | -
2-Acyl-sn-glycero-3-phosphoethanolamine (n-C12:0) transporter via facilitated diffusion (periplasm) | 2-Acyl-sn-glycero-3-phosphoethanolamine (n-C12:0) [periplasm] -> 2-Acyl-sn-glycero-3-phosphoethanolamine (n-C12:0) [cytosol] | several | - | - | -
2-Acyl-sn-glycero-3-phosphoethanolamine (n-C14:0) transporter via facilitated diffusion (periplasm) | 2-Acyl-sn-glycero-3-phosphoethanolamine (n-C14:0) [periplasm] -> 2-Acyl-sn-glycero-3-phosphoethanolamine (n-C14:0) [cytosol] | several | - | - | -
2-Acyl-sn-glycero-3-phosphoethanolamine (n-C14:1) transporter via facilitated diffusion (periplasm) | 2-Acyl-sn-glycero-3-phosphoethanolamine (n-C14:1) [periplasm] -> 2-Acyl-sn-glycero-3-phosphoethanolamine (n-C14:1) [cytosol] | several | - | - | -
2-Acyl-sn-glycero-3-phosphoethanolamine (n-C16:0) transporter via facilitated diffusion (periplasm) | 2-Acyl-sn-glycero-3-phosphoethanolamine (n-C16:0) [periplasm] -> 2-Acyl-sn-glycero-3-phosphoethanolamine (n-C16:0) [cytosol] | several | - | - | -
2-Acyl-sn-glycero-3-phosphoethanolamine (n-C16:1) transporter via facilitated diffusion (periplasm) | 2-Acyl-sn-glycero-3-phosphoethanolamine (n-C16:1) [periplasm] -> 2-Acyl-sn-glycero-3-phosphoethanolamine (n-C16:1) [cytosol] | several | - | - | -
2-Acyl-sn-glycero-3-phosphoethanolamine (n-C18:0) transporter via facilitated diffusion (periplasm) | 2-Acyl-sn-glycero-3-phosphoethanolamine (n-C18:0) [periplasm] -> 2-Acyl-sn-glycero-3-phosphoethanolamine (n-C18:0) [cytosol] | several | - | - | -
2-Acyl-sn-glycero-3-phosphoethanolamine (n-C18:1) transporter via facilitated diffusion (periplasm) | 2-Acyl-sn-glycero-3-phosphoethanolamine (n-C18:1) [periplasm] -> 2-Acyl-sn-glycero-3-phosphoethanolamine (n-C18:1) [cytosol] | several | - | - | -
2-Acyl-sn-glycero-3-phosphoglycerol (n-C14:0) transporter via facilitated diffusion (periplasm) | 2-Acyl-sn-glycero-3-phosphoglycerol (n-C14:0) [periplasm] -> 2-Acyl-sn-glycero-3-phosphoglycerol (n-C14:0) [cytosol] | several | - | - | -
2-Acyl-sn-glycero-3-phosphoglycerol (n-C16:1) transporter via facilitated diffusion (periplasm) | 2-Acyl-sn-glycero-3-phosphoglycerol (n-C16:1) [periplasm] -> 2-Acyl-sn-glycero-3-phosphoglycerol (n-C16:1) [cytosol] | several | - | - | -
4-hydroxybenzoaldehyde transport in via proton symport  (periplasm) | H+ [periplasm] + 4-Hydroxybenzaldehyde [periplasm] -> H+ [cytosol] + 4-Hydroxybenzaldehyde [cytosol] | several | - | - | -
4 hydroxyphenylacetate transport in via proton symport periplasm | H+ [periplasm] + 4-Hydroxyphenylacetate [periplasm] -> H+ [cytosol] + 4-Hydroxyphenylacetate [cytosol] | several | - | WP_017596160.1 or WP_026120089.1 | -
5-Dehydro-D-gluconate transport via proton symport, reversible (periplasm) | 5-Dehydro-D-gluconate [periplasm] + H+ [periplasm] <-> 5-Dehydro-D-gluconate [cytosol] + H+ [cytosol] | several | - | WP_017594944.1 | -
4-aminobutyrate transport in via proton symport (periplasm) | 4-Aminobutanoate [periplasm] + H+ [periplasm] -> 4-Aminobutanoate [cytosol] + H+ [cytosol] | several | - | WP_017595996.1 | -
Acetoacetate transport via proton symport  (periplasm) | Acetoacetate [periplasm] + H+ [periplasm] <-> Acetoacetate [cytosol] + H+ [cytosol] | several | - | WP_017594558.1 | -
N-Acetyl-D-glucosamine transport via PEP:Pyr PTS  (periplasm) | Phosphoenolpyruvate [cytosol] + N-Acetyl-D-glucosamine [periplasm] -> N-Acetyl-D-glucosamine 6-phosphate [cytosol] + Pyruvate [cytosol] | several | - | WP_017595859.1 and WP_026120340.1 | -
Acetate reversible transport via proton symport (periplasm) | Acetate [periplasm] + H+ [periplasm] <-> Acetate [cytosol] + H+ [cytosol] | several | - | WP_017591016.1 | -
Na+/Acetate symport (periplasm) | Acetate [periplasm] + Sodium [periplasm] <-> Acetate [cytosol] + Sodium [cytosol] | several | - | WP_051065544.1 | -
Adenine transport via proton symport (reversible) (periplasm) | Adenine [periplasm] + H+ [periplasm] <-> Adenine [cytosol] + H+ [cytosol] | several | - | WP_017591820.1 | -
D-alanyl-D-alanine (DalaDala) transport via ABC system (periplasm) | ATP [cytosol] + H2O [cytosol] + D-Alanyl-D-alanine [periplasm] -> ADP [cytosol] + D-Alanyl-D-alanine [cytosol] + H+ [cytosol] + Phosphate [cytosol] | several | - | (WP_017591620.1 and WP_017592066.1 and WP_017592069.1 and WP_017592554.1 and WP_020380041.1) or (WP_017591620.1 and WP_017592066.1 and WP_017592069.1 and WP_020380041.1 and WP_081620543.1) or (WP_017592068.1 and WP_017592555.1 and WP_026119923.1 and WP_051065368.1 and WP_086003865.1) or (WP_017592554.1 and WP_017592555.1 and WP_026119923.1 and WP_051065368.1 and WP_086003865.1) | -
Allantoin transport in via proton symport (periplasm) | Allantoin [periplasm] + H+ [periplasm] <-> Allantoin [cytosol] + H+ [cytosol] | several | - | WP_017596245.1 | -
L-asparagine reversible transport via proton symport (periplasm) | L-Asparagine [periplasm] + H+ [periplasm] <-> L-Asparagine [cytosol] + H+ [cytosol] | several | - | WP_017595351.1 | -
Arsenite transporter via sodium antiport (periplasm) | Arsenite [cytosol] + Sodium [periplasm] -> Sodium [cytosol] + Arsenite [periplasm] | several | - | WP_017594194.1 | -
Aspartate transport via proton symport (2 H) (periplasm) | L-Aspartate [periplasm] + 2 H+ [periplasm] -> L-Aspartate [cytosol] + 2 H+ [cytosol] | several | - | WP_017591016.1 | -
L-aspartate transport in via proton symport (periplasm) | L-Aspartate [periplasm] + H+ [periplasm] -> L-Aspartate [cytosol] + H+ [cytosol] | several | - | WP_040710735.1 | -
Butyrate transport via proton symport, reversible (periplasm) | Butyrate (n-C4:0) [periplasm] + H+ [periplasm] <-> Butyrate (n-C4:0) [cytosol] + H+ [cytosol] | several | - | WP_017594558.1 | -
Benzyl alcohol transport in via proton symport (periplasm) | H+ [periplasm] + Benzyl alcohol [periplasm] -> H+ [cytosol] + Benzyl alcohol [cytosol] | several | - | - | -
Benzoate transport in via proton symport (periplasm) | H+ [periplasm] + Benzoate [periplasm] -> H+ [cytosol] + Benzoate [cytosol] | several | - | WP_017591016.1 | -
Calcium transport via ABC system (periplasm) | ATP [cytosol] + H2O [cytosol] + Calcium [periplasm] -> ADP [cytosol] + Calcium [cytosol] + H+ [cytosol] + Phosphate [cytosol] | several | 3.6.3.8 | WP_017594799.1 | -
L-Cysteinylglycine (Cys-Gly) transport via ABC system (periplasm) | ATP [cytosol] + H2O [cytosol] + Cys-Gly [periplasm] -> ADP [cytosol] + Cys-Gly [cytosol] + H+ [cytosol] + Phosphate [cytosol] | several | - | (WP_017592068.1 and WP_017592555.1 and WP_026119923.1 and WP_051065368.1 and WP_086003865.1) or (WP_017592554.1 and WP_017592555.1 and WP_026119923.1 and WP_051065368.1 and WP_086003865.1) | -
Choline transport via ABC system (periplasm) | ATP [cytosol] + H2O [cytosol] + Choline [periplasm] -> ADP [cytosol] + Choline [cytosol] + H+ [cytosol] + Phosphate [cytosol] | several | - | WP_017593193.1 and WP_017593196.1 and WP_086003874.1 | -
CO2 transporter via diffusion (periplasm) | CO2 [periplasm] <-> CO2 [cytosol] | several | - | none (spontaneous) | -
L-carnitine transport via ABC system (periplasm) | ATP [cytosol] + H2O [cytosol] + L-Carnitine [periplasm] -> ADP [cytosol] + L-Carnitine [cytosol] + H+ [cytosol] + Phosphate [cytosol] | several | - | WP_017593193.1 and WP_017593196.1 and WP_086003874.1 | -
L-carnitine outward transport (H+ antiport) | L-Carnitine [periplasm] + H+ [periplasm] <-> L-Carnitine [cytosol] + H+ [cytosol] | several | - | - | -
L-cysteine uptake via ABC system (periplasm) | ATP [cytosol] + H2O [cytosol] + L-Cysteine [periplasm] -> ADP [cytosol] + L-Cysteine [cytosol] + H+ [cytosol] + Phosphate [cytosol] | several | 3.6.3.21 | WP_017592701.1 and WP_020380119.1 and WP_026120103.1 | -
Ethanesulfonate transport via ABC system (periplasm) | ATP [cytosol] + H2O [cytosol] + Ethanesulfonate [periplasm] -> ADP [cytosol] + Ethanesulfonate [cytosol] + H+ [cytosol] + Phosphate [cytosol] | several | - | WP_017591919.1 and WP_017596266.1 and WP_017596267.1 | -
Ethanol reversible transport via diffusion (periplasm) | Ethanol [periplasm] <-> Ethanol [cytosol] | several | - | none (spontaneous) | -
Iron (II) transport via ABC system (GTP) (periplasm) | GTP [cytosol] + H2O [cytosol] + Fe2+ [periplasm] -> Fe2+ [cytosol] + GDP [cytosol] + H+ [cytosol] + Phosphate [cytosol] | several | - | WP_017594626.1 | -
Iron (III) transport via ABC system (GTP) (periplasm) | GTP [cytosol] + H2O [cytosol] + Fe3+ [periplasm] -> Fe3+ [cytosol] + GDP [cytosol] + H+ [cytosol] + Phosphate [cytosol] | several | - | WP_017594626.1 | -
Enterochelin transport2 via ABC system periplasm | ATP [cytosol] + Enterochelin [cytosol] + H2O [cytosol] -> ADP [cytosol] + H+ [cytosol] + Phosphate [cytosol] + Enterochelin [periplasm] | several | - | WP_017591240.1 or WP_017591241.1 | -
Enterochelin transport (secretion) | Enterochelin [cytosol] + H+ [periplasm] -> H+ [cytosol] + Enterochelin [periplasm] | several | - | WP_017596207.1 | -
Fumarate transport via proton symport (2 H) (periplasm) | Fumarate [periplasm] + 2 H+ [periplasm] -> Fumarate [cytosol] + 2 H+ [cytosol] | several | - | WP_017591016.1 | -
Sn-glycerol-3-phosphoglycerol transport via ABC system (periplasm) | ATP [cytosol] + H2O [cytosol] + Glycerophosphoglycerol [periplasm] -> ADP [cytosol] + Glycerophosphoglycerol [cytosol] + H+ [cytosol] + Phosphate [cytosol] | several | - | - | -
D-galactose transport in via proton symport (periplasm) | D-Galactose [periplasm] + H+ [periplasm] -> D-Galactose [cytosol] + H+ [cytosol] | several | - | WP_017593894.1 or WP_017596148.1 | -
D-galacturonate transport via proton symport, reversible (periplasm) | D-Galacturonate [periplasm] + H+ [periplasm] <-> D-Galacturonate [cytosol] + H+ [cytosol] | several | - | WP_026120871.1 | -
D-gluconate transport via proton symport, reversible (periplasm) | D-Gluconate [periplasm] + H+ [periplasm] <-> D-Gluconate [cytosol] + H+ [cytosol] | several | - | WP_017593755.1 or WP_017594264.1 or WP_017594944.1 | -
D-glucose transport in via proton symport (periplasm) | D-Glucose [periplasm] + H+ [periplasm] -> D-Glucose [cytosol] + H+ [cytosol] | several | - | WP_017593894.1 or WP_017596148.1 or WP_081620437.1 | -
D-glucuronate transport via proton symport, reversible (periplasm) | D-Glucuronate [periplasm] + H+ [periplasm] <-> D-Glucuronate [cytosol] + H+ [cytosol] | several | - | WP_026120871.1 | -
L-glutamate transport via proton symport, reversible (periplasm) | L-Glutamate [periplasm] + H+ [periplasm] <-> L-Glutamate [cytosol] + H+ [cytosol] | several | - | WP_040710735.1 | -
Na+/glutamate symport (periplasm) | L-Glutamate [periplasm] + Sodium [periplasm] -> L-Glutamate [cytosol] + Sodium [cytosol] | several | - | WP_017595167.1 | -
Glycerol-3-phosphate : phosphate antiporter (periplasm) | Phosphate [cytosol] + Glycerol 3-phosphate [periplasm] -> Glycerol 3-phosphate [cytosol] + Phosphate [periplasm] | several | - | - | -
Glycolate transport via proton symport, reversible (periplasm) | Glycolate [periplasm] + H+ [periplasm] <-> Glycolate [cytosol] + H+ [cytosol] | several | - | - | -
Glycolate transport via sodium symport (periplasm) | Glycolate [periplasm] + Sodium [periplasm] -> Glycolate [cytosol] + Sodium [cytosol] | several | - | WP_051065544.1 | -
Glycerol transport via channel (periplasm) | Glycerol [cytosol] <-> Glycerol [periplasm] | several | - | none (spontaneous) | -
Reduced glutathione via ABC system (periplasm) | ATP [cytosol] + H2O [cytosol] + Reduced glutathione [periplasm] -> ADP [cytosol] + Reduced glutathione [cytosol] + H+ [cytosol] + Phosphate [cytosol] | several | - | (WP_017590994.1 and WP_017592498.1 and WP_017592501.1 and WP_026120580.1) or (WP_017590994.1 and WP_017592501.1 and WP_017593205.1 and WP_026120580.1) or (WP_017590994.1 and WP_017593205.1 and WP_017594812.1 and WP_026120580.1) or (WP_017592498.1 and WP_017592499.1 and WP_017592501.1 and WP_026120580.1) or (WP_017592498.1 and WP_017592499.1 and WP_017594812.1 and WP_026120580.1) | -
Guanine transport in via proton symport (periplasm) | Guanine [periplasm] + H+ [periplasm] -> Guanine [cytosol] + H+ [cytosol] | several | - | WP_017592030.1 | -
H2O transport via diffusion (periplasm) | H2O [periplasm] <-> H2O [cytosol] | several | - | none (spontaneous) | -
Hydrogen transport diffusion (periplasm) | H2 [periplasm] <-> H2 [cytosol] | several | - | none (spontaneous) | -
Hexanoate transport via proton symport, reversible (periplasm) | H+ [periplasm] + Hexanoate (n-C6:0) [periplasm] <-> H+ [cytosol] + Hexanoate (n-C6:0) [cytosol] | several | - | WP_017594558.1 | -
L-histidine transport via ABC system (periplasm) | ATP [cytosol] + H2O [cytosol] + L-Histidine [periplasm] -> ADP [cytosol] + H+ [cytosol] + L-Histidine [cytosol] + Phosphate [cytosol] | several | 3.6.3.21 | (WP_017592141.1 and WP_017592702.1) or (WP_017591267.1 and WP_017591268.1 and WP_017591269.1 and WP_017591270.1 and WP_020380023.1) | -
L-histidine reversible transport via proton symport (periplasm) | H+ [periplasm] + L-Histidine [periplasm] <-> H+ [cytosol] + L-Histidine [cytosol] | several | - | - | -
Hypoxanthine transport in via proton symport (periplasm) | H+ [periplasm] + Hypoxanthine [periplasm] -> H+ [cytosol] + Hypoxanthine [cytosol] | several | - | WP_017592030.1 | -
L-idonate transport via proton symport, reversible (periplasm) | H+ [periplasm] + L-Idonate [periplasm] <-> H+ [cytosol] + L-Idonate [cytosol] | several | 3.6.3 | WP_017594944.1 | -
Na+/myo-inositol symporter (periplasm) | Myo-Inositol [periplasm] + Sodium [periplasm] -> Myo-Inositol [cytosol] + Sodium [cytosol] | several | - | WP_017594473.1 | -
Isethionate transport via ABC system (periplasm) | ATP [cytosol] + H2O [cytosol] + Isethionic acid [periplasm] -> ADP [cytosol] + H+ [cytosol] + Isethionic acid [cytosol] + Phosphate [cytosol] | several | - | WP_017591919.1 and WP_017596266.1 and WP_017596267.1 | -
Lactose transport via proton aniport (periplasm) | Lactose [cytosol] + H+ [periplasm] -> H+ [cytosol] + Lactose [periplasm] | several | - | WP_017595983.1 | -
L-leucine transport via ABC system (periplasm) | ATP [cytosol] + H2O [cytosol] + L-Leucine [periplasm] -> ADP [cytosol] + H+ [cytosol] + L-Leucine [cytosol] + Phosphate [cytosol] | several | - | WP_017591267.1 and WP_017591268.1 and WP_017591269.1 and WP_017591270.1 and WP_020380023.1 | -
D-Malate transport via proton symport (2 H) (periplasm) | 2 H+ [periplasm] + D-Malate [periplasm] -> 2 H+ [cytosol] + D-Malate [cytosol] | several | - | WP_017591016.1 | -
Malate transport via proton symport (2 H) (periplasm) | 2 H+ [periplasm] + L-Malate [periplasm] -> 2 H+ [cytosol] + L-Malate [cytosol] | several | - | WP_017591016.1 | -
Methanol reversible transport via diffusion (periplasm) | Methanol [periplasm] <-> Methanol [cytosol] | several | - | none (spontaneous) | -
Manganese (Mn+2) transport in via proton symport (periplasm) | H+ [periplasm] + Mn2+ [periplasm] -> H+ [cytosol] + Mn2+ [cytosol] | several | - | WP_017591737.1 and WP_017591738.1 and WP_017591739.1 | -
Methanesulfonate transport via ABC system (periplasm) | ATP [cytosol] + H2O [cytosol] + Methanesulfonate [periplasm] -> ADP [cytosol] + H+ [cytosol] + Methanesulfonate [cytosol] + Phosphate [cytosol] | several | - | WP_017591919.1 and WP_017596266.1 and WP_017596267.1 | -
Nitrate transport in via proton symport (periplasm) | H+ [periplasm] + Nitrate [periplasm] -> H+ [cytosol] + Nitrate [cytosol] | several | - | - | -
Oxaloacetate transport via proton symport 2 H  periplasm | 2 H+ [periplasm] + Oxaloacetate [periplasm] -> 2 H+ [cytosol] + Oxaloacetate [cytosol] | several | - | WP_017591016.1 or WP_017593704.1 | -
Orotate transport via proton symport (2 H) (periplasm) | 2 H+ [periplasm] + Orotate [periplasm] -> 2 H+ [cytosol] + Orotate [cytosol] | several | - | WP_017591016.1 | -
Oxalate:Formate antiporter (periplasm) | Formate [cytosol] + Oxalate [periplasm] <-> Oxalate [cytosol] + Formate [periplasm] | several | - | - | -
Phosphatidate transport via ABC system (n-C12:0, periplasm) | ATP [cytosol] + H2O [cytosol] + 1,2-didodecanoyl-sn-glycerol 3-phosphate [cytosol] -> ADP [cytosol] + H+ [cytosol] + Phosphate [cytosol] + 1,2-didodecanoyl-sn-glycerol 3-phosphate [periplasm] | several | - | WP_017592377.1 | -
Phosphatidate transport via ABC system (n-C14:0, periplasm) | ATP [cytosol] + H2O [cytosol] + 1,2-ditetradecanoyl-sn-glycerol 3-phosphate [cytosol] -> ADP [cytosol] + H+ [cytosol] + Phosphate [cytosol] + 1,2-ditetradecanoyl-sn-glycerol 3-phosphate [periplasm] | several | - | WP_017592377.1 | -
Phosphatidate transport via ABC system (n-C14:1, periplasm) | ATP [cytosol] + H2O [cytosol] + 1,2-ditetradec-7-enoyl-sn-glycerol 3-phosphate [cytosol] -> ADP [cytosol] + H+ [cytosol] + Phosphate [cytosol] + 1,2-ditetradec-7-enoyl-sn-glycerol 3-phosphate [periplasm] | several | - | WP_017592377.1 | -
Phosphatidate transport via ABC system (n-C16:0, periplasm) | ATP [cytosol] + H2O [cytosol] + 1,2-dihexadecanoyl-sn-glycerol 3-phosphate [cytosol] -> ADP [cytosol] + H+ [cytosol] + Phosphate [cytosol] + 1,2-dihexadecanoyl-sn-glycerol 3-phosphate [periplasm] | several | - | WP_017592377.1 | -
Phosphatidate transport via ABC system (n-C16:1, periplasm) | ATP [cytosol] + H2O [cytosol] + 1,2-dihexadec-9-enoyl-sn-glycerol 3-phosphate [cytosol] -> ADP [cytosol] + H+ [cytosol] + Phosphate [cytosol] + 1,2-dihexadec-9-enoyl-sn-glycerol 3-phosphate [periplasm] | several | - | WP_017592377.1 | -
Phosphatidate transport via ABC system (n-C18:1, periplasm) | ATP [cytosol] + H2O [cytosol] + 1,2-dioctadec-11-enoyl-sn-glycerol 3-phosphate [cytosol] -> ADP [cytosol] + H+ [cytosol] + Phosphate [cytosol] + 1,2-dioctadec-11-enoyl-sn-glycerol 3-phosphate [periplasm] | several | - | WP_017592377.1 | -
Phenylacetic acid transport via sodium symport MSF | Sodium [periplasm] + Phenylacetic acid [periplasm] <-> Sodium [cytosol] + Phenylacetic acid [cytosol] | several | - | - | -
Phosphatidylethanolamine transport via ABC system (n-C12:0, periplasm) | ATP [cytosol] + H2O [cytosol] + Phosphatidylethanolamine (didodecanoyl, n-C12:0) [cytosol] -> ADP [cytosol] + H+ [cytosol] + Phosphate [cytosol] + Phosphatidylethanolamine (didodecanoyl, n-C12:0) [periplasm] | several | - | WP_017592377.1 or WP_017595968.1 | -
Phosphatidylethanolamine transport via ABC system (n-C14:0, periplasm) | ATP [cytosol] + H2O [cytosol] + Phosphatidylethanolamine (ditetradecanoyl, n-C14:0) [cytosol] -> ADP [cytosol] + H+ [cytosol] + Phosphate [cytosol] + Phosphatidylethanolamine (ditetradecanoyl, n-C14:0) [periplasm] | several | - | WP_017592377.1 | -
Phosphatidylethanolamine transport via ABC system (n-C14:1, periplasm) | ATP [cytosol] + H2O [cytosol] + Phosphatidylethanolamine (ditetradec-7-enoyl, n-C14:1) [cytosol] -> ADP [cytosol] + H+ [cytosol] + Phosphate [cytosol] + Phosphatidylethanolamine (ditetradec-7-enoyl, n-C14:1) [periplasm] | several | - | WP_017592377.1 | -
Phosphatidylethanolamine transport via ABC system (n-C16:0, periplasm) | ATP [cytosol] + H2O [cytosol] + Phosphatidylethanolamine (dihexadecanoyl, n-C16:0) [cytosol] -> ADP [cytosol] + H+ [cytosol] + Phosphate [cytosol] + Phosphatidylethanolamine (dihexadecanoyl, n-C16:0) [periplasm] | several | - | WP_017592377.1 or WP_017595968.1 | -
Phosphatidylethanolamine transport via ABC system (n-C16:1, periplasm) | ATP [cytosol] + H2O [cytosol] + Phosphatidylethanolamine (dihexadec-9enoyl, n-C16:1) [cytosol] -> ADP [cytosol] + H+ [cytosol] + Phosphate [cytosol] + Phosphatidylethanolamine (dihexadec-9enoyl, n-C16:1) [periplasm] | several | - | WP_017592377.1 or WP_017595968.1 | -
Phosphatidylethanolamine transport via ABC system (n-C18:0, periplasm) | ATP [cytosol] + H2O [cytosol] + Phosphatidylethanolamine (dioctadecanoyl, n-C18:0) [cytosol] -> ADP [cytosol] + H+ [cytosol] + Phosphate [cytosol] + Phosphatidylethanolamine (dioctadecanoyl, n-C18:0) [periplasm] | several | - | WP_017592377.1 or WP_017595968.1 | -
Phosphatidylethanolamine transport via ABC system (n-C18:1, periplasm) | ATP [cytosol] + H2O [cytosol] + Phosphatidylethanolamine (dioctadec-11-enoyl, n-C18:1) [cytosol] -> ADP [cytosol] + H+ [cytosol] + Phosphate [cytosol] + Phosphatidylethanolamine (dioctadec-11-enoyl, n-C18:1) [periplasm] | several | - | WP_017592377.1 or WP_017595968.1 | -
Phosphatidylglycerol transport via ABC system (n-C12:0, periplasm) | ATP [cytosol] + H2O [cytosol] + Phosphatidylglycerol (didodecanoyl, n-C12:0) [cytosol] -> ADP [cytosol] + H+ [cytosol] + Phosphate [cytosol] + Phosphatidylglycerol (didodecanoyl, n-C12:0) [periplasm] | several | - | WP_017592377.1 | -
Phosphatidylglycerol transport via ABC system (n-C14:0, periplasm) | ATP [cytosol] + H2O [cytosol] + Phosphatidylglycerol (ditetradecanoyl, n-C14:0) [cytosol] -> ADP [cytosol] + H+ [cytosol] + Phosphate [cytosol] + Phosphatidylglycerol (ditetradecanoyl, n-C14:0) [periplasm] | several | - | WP_017592377.1 | -
Phosphatidylglycerol transport via ABC system (n-C14:1, periplasm) | ATP [cytosol] + H2O [cytosol] + Phosphatidylglycerol (ditetradec-7-enoyl, n-C14:1) [cytosol] -> ADP [cytosol] + H+ [cytosol] + Phosphate [cytosol] + Phosphatidylglycerol (ditetradec-7-enoyl, n-C14:1) [periplasm] | several | - | WP_017592377.1 | -
Phosphatidylglycerol transport via ABC system (n-C16:0, periplasm) | ATP [cytosol] + H2O [cytosol] + Phosphatidylglycerol (dihexadecanoyl, n-C16:0) [cytosol] -> ADP [cytosol] + H+ [cytosol] + Phosphate [cytosol] + Phosphatidylglycerol (dihexadecanoyl, n-C16:0) [periplasm] | several | - | WP_017592377.1 | -
Phosphatidylglycerol transport via ABC system (n-C16:1, periplasm) | ATP [cytosol] + H2O [cytosol] + Phosphatidylglycerol (dihexadec-9-enoyl, n-C16:1) [cytosol] -> ADP [cytosol] + H+ [cytosol] + Phosphate [cytosol] + Phosphatidylglycerol (dihexadec-9-enoyl, n-C16:1) [periplasm] | several | - | WP_017592377.1 | -
Phosphatidylglycerol transport via ABC system (n-C18:0, periplasm) | ATP [cytosol] + H2O [cytosol] + Phosphatidylglycerol (dioctadecanoyl, n-C18:0) [cytosol] -> ADP [cytosol] + H+ [cytosol] + Phosphate [cytosol] + Phosphatidylglycerol (dioctadecanoyl, n-C18:0) [periplasm] | several | - | WP_017592377.1 | -
Phosphatidylglycerol transport via ABC system (n-C18:1, periplasm) | ATP [cytosol] + H2O [cytosol] + Phosphatidylglycerol (dioctadec-11-enoyl, n-C18:1) [cytosol] -> ADP [cytosol] + H+ [cytosol] + Phosphate [cytosol] + Phosphatidylglycerol (dioctadec-11-enoyl, n-C18:1) [periplasm] | several | - | WP_017592377.1 | -
Phosphatidylglycerophosphate transport via ABC system (n-C14:0, periplasm) | ATP [cytosol] + H2O [cytosol] + Phosphatidylglycerophosphate (ditetradecanoyl, n-C14:0) [cytosol] -> ADP [cytosol] + H+ [cytosol] + Phosphate [cytosol] + Phosphatidylglycerophosphate (ditetradecanoyl, n-C14:0) [periplasm] | several | - | WP_017592377.1 | -
Phosphatidylglycerophosphate transport via ABC system (n-C16:0, periplasm) | ATP [cytosol] + H2O [cytosol] + Phosphatidylglycerophosphate (dihexadecanoyl, n-C16:0) [cytosol] -> ADP [cytosol] + H+ [cytosol] + Phosphate [cytosol] + Phosphatidylglycerophosphate (dihexadecanoyl, n-C16:0) [periplasm] | several | - | WP_017592377.1 or WP_017595968.1 | -
Phosphatidylglycerophosphate transport via ABC system (n-C16:1, periplasm) | ATP [cytosol] + H2O [cytosol] + Phosphatidylglycerophosphate (dihexadec-9-enoyl, n-C16:1) [cytosol] -> ADP [cytosol] + H+ [cytosol] + Phosphate [cytosol] + Phosphatidylglycerophosphate (dihexadec-9-enoyl, n-C16:1) [periplasm] | several | - | WP_017592377.1 or WP_017595968.1 | -
Na+/Propionate symporter (periplasm) | Sodium [periplasm] + Propionate (n-C3:0) [periplasm] -> Sodium [cytosol] + Propionate (n-C3:0) [cytosol] | several | - | WP_017595759.1 | -
L-proline transport via ABC system (periplasm) | ATP [cytosol] + H2O [cytosol] + L-Proline [periplasm] -> ADP [cytosol] + H+ [cytosol] + Phosphate [cytosol] + L-Proline [cytosol] | several | - | (WP_017591385.1 and WP_040710813.1) or (WP_017593193.1 and WP_017593196.1 and WP_086003874.1) or (WP_017591267.1 and WP_017591268.1 and WP_017591269.1 and WP_017591270.1 and WP_020380023.1) | -
L-proline reversible transport via proton symport (periplasm) | H+ [periplasm] + L-Proline [periplasm] <-> H+ [cytosol] + L-Proline [cytosol] | several | - | WP_017593055.1 | -
L-Prolinylglycine (Pro-Gly) transport via ABC system (periplasm) | ATP [cytosol] + H2O [cytosol] + L-Prolinylglycine [periplasm] -> ADP [cytosol] + H+ [cytosol] + Phosphate [cytosol] + L-Prolinylglycine [cytosol] | several | - | (WP_017592068.1 and WP_017592555.1 and WP_026119923.1 and WP_051065368.1 and WP_086003865.1) or (WP_017592554.1 and WP_017592555.1 and WP_026119923.1 and WP_051065368.1 and WP_086003865.1) | -
Na+/Proline-L symporter (periplasm) | Sodium [periplasm] + L-Proline [periplasm] -> Sodium [cytosol] + L-Proline [cytosol] | several | - | WP_017595759.1 | -
Putrescine transport via ABC system (periplasm) | ATP [cytosol] + H2O [cytosol] + Putrescine [periplasm] -> ADP [cytosol] + H+ [cytosol] + Phosphate [cytosol] + Putrescine [cytosol] | several | 3.6.3.31 | WP_020380059.1 or (WP_017592101.1 and WP_017592923.1 and WP_017592926.1 and WP_026120099.1) or (WP_017592923.1 and WP_017592924.1 and WP_017592926.1 and WP_026120099.1) | -
Putrescine transport in via proton symport | H+ [periplasm] + Putrescine [periplasm] -> H+ [cytosol] + Putrescine [cytosol] | several | - | WP_017594002.1 | -
D-ribose transport via ABC system (periplasm) | ATP [cytosol] + H2O [cytosol] + D-Ribose [periplasm] -> ADP [cytosol] + H+ [cytosol] + Phosphate [cytosol] + D-Ribose [cytosol] | several | 3.6.3.17 | WP_051065462.1 | -
Salmochelin S4 transport via ABC system periplasm | ATP [cytosol] + H2O [cytosol] + Salmochelin-S4 [cytosol] -> ADP [cytosol] + H+ [cytosol] + Phosphate [cytosol] + Salmochelin-S4 [periplasm] | several | - | WP_017591240.1 or WP_017591241.1 | -
Salicin transport via PEPPyr  periplasm | Phosphoenolpyruvate [cytosol] + Salicin [periplasm] -> Pyruvate [cytosol] + Salicin 6-phosphate [cytosol] | several | - | - | -
Shikimate transport in via proton symport (periplasm) | H+ [periplasm] + Shikimate [periplasm] -> H+ [cytosol] + Shikimate [cytosol] | several | - | WP_051065347.1 | -
D Tartrate facilitated transport periplasm | D-tartrate [periplasm] <-> D-tartrate [cytosol] | several | - | - | -
Taurine transport via ABC system (periplasm) | ATP [cytosol] + H2O [cytosol] + Taurine [periplasm] -> ADP [cytosol] + H+ [cytosol] + Phosphate [cytosol] + Taurine [cytosol] | several | 3.6.3.36 | WP_017591919.1 and WP_017596266.1 and WP_017596267.1 | -
Uracil transport in via proton symport (periplasm) | H+ [periplasm] + Uracil [periplasm] -> H+ [cytosol] + Uracil [cytosol] | several | - | WP_017592489.1 | -
D-xylose transport via ABC system (periplasm) | ATP [cytosol] + H2O [cytosol] + D-Xylose [periplasm] -> ADP [cytosol] + H+ [cytosol] + Phosphate [cytosol] + D-Xylose [cytosol] | several | - | WP_017594238.1 and WP_017594240.1 and WP_051065462.1 | -
D-xylose transport in via proton symport (periplasm) | H+ [periplasm] + D-Xylose [periplasm] -> H+ [cytosol] + D-Xylose [cytosol] | several | - | WP_017593497.1 | -
L-arabinose transport via proton symport (periplasm) | L-Arabinose [periplasm] + H+ [periplasm] <-> L-Arabinose [cytosol] + H+ [cytosol] | several | - | WP_017596148.1 | -
L-arabinose transport via proton antiport (periplasm) | L-Arabinose [cytosol] + H+ [periplasm] -> H+ [cytosol] + L-Arabinose [periplasm] | several | - | WP_017595983.1 | -
L-arginine transport via ABC system (periplasm) | ATP [cytosol] + H2O [cytosol] + L-Arginine [periplasm] -> ADP [cytosol] + L-Arginine [cytosol] + H+ [cytosol] + Phosphate [cytosol] | several | 3.6.3.21 | WP_017592141.1 and WP_017592702.1 | -
Arginine/ornithine antiporter (periplasm) | Ornithine [cytosol] + L-Arginine [periplasm] <-> L-Arginine [cytosol] + Ornithine [periplasm] | several | - | WP_026120865.1 | -
L-arginine transport out via proton antiport (cytoplasm to periplasm) | L-Arginine [cytosol] + H+ [periplasm] -> H+ [cytosol] + L-Arginine [periplasm] | several | - | WP_017596166.1 | -
Arsenate reversible transport via symport (periplasm) | H+ [periplasm] + Arsenate [periplasm] <-> Arsenate [cytosol] + H+ [cytosol] | several | - | - | -
Arsenate transporter via sodium antiport (periplasm) | Arsenate [cytosol] + Sodium [periplasm] -> Sodium [cytosol] + Arsenate [periplasm] | several | - | WP_017594194.1 | -
Citrate transport via succinate antiport (periplasm) | Succinate [cytosol] + Citrate [periplasm] -> Citrate [cytosol] + Succinate [periplasm] | several | - | WP_017596490.1 | -
Succinate transport via proton symport (2 H) (periplasm) | 2 H+ [periplasm] + Succinate [periplasm] -> 2 H+ [cytosol] + Succinate [cytosol] | several | - | WP_017591016.1 | -
D-arabinose transport via proton symport (periplasm) | H+ [periplasm] + D Arabinose [periplasm] -> H+ [cytosol] + D Arabinose [cytosol] | several | - | WP_017596148.1 | -
D-arabinose transport via proton antiport (periplasm) | H+ [periplasm] + D Arabinose [cytosol] -> H+ [cytosol] + D Arabinose [periplasm] | several | - | WP_017595983.1 or WP_020380319.1 | -
L-lysine transport via ABC system (periplasm) | ATP [cytosol] + H2O [cytosol] + L-Lysine [periplasm] -> ADP [cytosol] + H+ [cytosol] + L-Lysine [cytosol] + Phosphate [cytosol] | several | 3.6.3.21 | WP_017592141.1 and WP_017592702.1 | -
L-lysine transport out via proton antiport (cytoplasm to periplasm) | L-Lysine [cytosol] + H+ [periplasm] -> H+ [cytosol] + L-Lysine [periplasm] | several | - | WP_017592002.1 or WP_017596166.1 | -
Melibiose transport in via symport (periplasm) | H+ [periplasm] + Melibiose [periplasm] -> H+ [cytosol] + Melibiose [cytosol] | several | - | WP_017594888.1 | -
Melibiose transport in via antiport (periplasm) | Melibiose [cytosol] + H+ [periplasm] -> H+ [cytosol] + Melibiose [periplasm] | several | - | WP_017595983.1 | -
Spermidine transport via ABC system (periplasm) | ATP [cytosol] + H2O [cytosol] + Spermidine [periplasm] -> ADP [cytosol] + H+ [cytosol] + Phosphate [cytosol] + Spermidine [cytosol] | several | 3.6.3.31 | (WP_017592101.1 and WP_017592923.1 and WP_017592926.1 and WP_026120099.1) or (WP_017592923.1 and WP_017592924.1 and WP_017592926.1 and WP_026120099.1) | -
Spermidine transport out via proton antiport (periplasm) | Spermidine [cytosol] + H+ [periplasm] -> H+ [cytosol] + Spermidine [periplasm] | several | - | - | -
L-threonine efflux transport via proton antiport (periplasm) | L-Threonine [cytosol] + H+ [periplasm] -> H+ [cytosol] + L-Threonine [periplasm] | several | - | WP_017593704.1 | -
L-threonine  via sodium symport (periplasm) | Sodium [periplasm] + L-Threonine [periplasm] -> Sodium [cytosol] + L-Threonine [cytosol] | several | - | - | -